One subsystem of EMBL GEMs Neisseria canis ATCC 14687, a genome-scale metabolic model of Neisseria canis ATCC 14687: 19 reactions and 21 genes.
The model file names no subsystems; reactions are grouped by the subsystem or pathway that their identifiers have in BiGG, VMH, KEGG or MetaCyc, so a group may be only a fragment of its pathway.

1. 3-deoxy-D-arabino-heptulosonate 7-phosphate synthetase, EC 2.5.1.54
   D-Erythrose 4-phosphate + H2O + Phosphoenolpyruvate -> 2-Dehydro-3-deoxy-D-arabino-heptonate 7-phosphate + Phosphate  (cytosol)
   Genes: WP_085415990.1 or WP_085416908.1

2. 3-dehydroquinate synthase, EC 4.2.3.4
   2-Dehydro-3-deoxy-D-arabino-heptonate 7-phosphate -> 3-Dehydroquinate + Phosphate  (cytosol)
   Genes: WP_085416793.1

3. 3-dehydroquinate dehydratase, irreversible, EC 4.2.1.10
   3-Dehydroquinate -> 3-Dehydroshikimate + H2O  (cytosol)
   Genes: WP_085416444.1

4. Shikimate dehydrogenase, EC 1.1.1.282
   3-Dehydroshikimate + H+ + NADPH <-> NADP+ + Shikimate  (cytosol)
   Genes: WP_085415418.1

5. Shikimate kinase, EC 2.7.1.71
   ATP + Shikimate -> ADP + H+ + Shikimate 5-phosphate  (cytosol)
   Genes: WP_009115962.1

6. 3-phosphoshikimate 1-carboxyvinyltransferase, EC 2.5.1.19
   Phosphoenolpyruvate + Shikimate 5-phosphate <-> 5-O-(1-Carboxyvinyl)-3-phosphoshikimate + Phosphate  (cytosol)
   Genes: WP_085416991.1 or WP_085417050.1

7. Chorismate synthase, EC 4.2.3.5
   5-O-(1-Carboxyvinyl)-3-phosphoshikimate -> Chorismate + Phosphate  (cytosol)
   Genes: WP_085415858.1

8. Anthranilate synthase, EC 4.1.3.27
   Chorismate + L-Glutamine -> Anthranilate + L-Glutamate + H+ + Pyruvate  (cytosol)
   Genes: WP_085415639.1 and WP_085416311.1

9. Anthranilate phosphoribosyltransferase, EC 2.4.2.18
   Anthranilate + 5-Phospho-alpha-D-ribose 1-diphosphate -> Diphosphate + N-(5-Phospho-D-ribosyl)anthranilate  (cytosol)
   Genes: WP_085416312.1

10. Phosphoribosylanthranilate isomerase (irreversible), EC 5.3.1.24
   N-(5-Phospho-D-ribosyl)anthranilate -> 1-(2-Carboxyphenylamino)-1-deoxy-D-ribulose 5-phosphate  (cytosol)
   Genes: WP_085415663.1

11. Indole-3-glycerol-phosphate synthase, EC 4.1.1.48
   1-(2-Carboxyphenylamino)-1-deoxy-D-ribulose 5-phosphate + H+ -> C'-(3-Indolyl)-glycerol 3-phosphate + CO2 + H2O  (cytosol)
   Genes: WP_085416780.1

12. Tryptophan synthase (indoleglycerol phosphate), EC 4.2.1.20
   C'-(3-Indolyl)-glycerol 3-phosphate + L-Serine -> Glyceraldehyde 3-phosphate + H2O + L-Tryptophan  (cytosol)
   Genes: WP_085415371.1 and WP_085415661.1

13. Tryptophan synthase (indoleglycerol phosphate), EC 4.2.1.20
   C'-(3-Indolyl)-glycerol 3-phosphate -> Glyceraldehyde 3-phosphate + Indole  (cytosol)
   Genes: WP_085415371.1

14. Tryptophan synthase (indole), EC 4.2.1.20
   Indole + L-Serine -> H2O + L-Tryptophan  (cytosol)
   Genes: WP_085415602.1 or WP_085415661.1

15. Phenylalanine transaminase, EC 2.6.1.9
   2-Oxoglutarate + L-Phenylalanine <-> L-Glutamate + Phenylpyruvate  (cytosol)
   Genes: WP_085416610.1 or WP_085416811.1 or WP_085417011.1

16. Tyrosine transaminase, EC 2.6.1.1, 2.6.1.5, 2.6.1.57
   2-Oxoglutarate + L-Tyrosine <-> 3-(4-Hydroxyphenyl)pyruvate + L-Glutamate  (cytosol)
   Genes: WP_085416610.1 or WP_085416811.1 or WP_085417011.1

17. Chorismate mutase, EC 5.4.99.5
   Chorismate -> Prephenate  (cytosol)
   Genes: WP_085417375.1

18. Prephenate dehydrogenase, EC 1.3.1.12
   NAD+ + Prephenate -> 3-(4-Hydroxyphenyl)pyruvate + CO2 + NADH  (cytosol)
   Genes: WP_085416991.1

19. Prephenate dehydratase, EC 4.2.1.91
   H+ + Prephenate -> CO2 + H2O + Phenylpyruvate  (cytosol)
   Genes: WP_085417375.1

Subsystem: Tyrosine, Tryptophan, and Phenylalanine Metabolism